L-histidine degradation into L-glutamate in Salegentibacter echinorum

Class: Amino-acid degradation. Proteins placed by automatic annotation (unreviewed entries).

Sub-pathway: N-formimidoyl-L-glutamate from L-histidine
Step 1 of 3: histidine ammonia-lyase (EC 4.3.1.3). Genes: SAMN05444483_10122 (A0A1M5BH08), SAMN05444483_101480 (A0A1M5CE63)
  L-histidine = trans-urocanate + NH4(+) [RHEA:21232]
Step 2 of 3: urocanate hydratase (EC 4.2.1.49). Genes: SAMN05444483_10123 (A0A1M5BGN5), SAMN05444483_1167 (A0A1M5KQR4)
  4-imidazolone-5-propanoate = trans-urocanate + H2O [RHEA:13101]
Step 3 of 3: imidazolonepropionase (EC 3.5.2.7). Genes: hutI (SAMN05444483_101734, A0A1M5CZ88)
  4-imidazolone-5-propanoate + H2O = N-formimidoyl-L-glutamate [RHEA:23660]
